A KEGG organism pathway
Organism: Halobacillus shinanisalinarum (Prokaryotes > Bacteria > Bacilli > Halobacillus)
The steps and any description are KEGG's general ones. This genome's genes are matched to them by orthology.

Genes:
- recJ (MUO14_02285): single-stranded-DNA-specific exonuclease RecJ [K07462; EC 3.1.-.-]
- ssb (MUO14_11570): single-stranded DNA-binding protein [K03111]
- recF (MUO14_11745): DNA replication/repair protein RecF [K03629]
- recO (MUO14_01895): DNA repair protein RecO [K03584]
- recR (MUO14_11980): recombination mediator RecR [K06187]
- recA (MUO14_23395): recombinase RecA [K03553]
- polA (MUO14_03830): DNA polymerase I [K02335; EC 2.7.7.7]
- ruvA (MUO14_02350): Holliday junction branch migration protein RuvA [K03550]
- ruvB (MUO14_02345): Holliday junction branch migration DNA helicase RuvB [K03551; EC 5.6.2.4]
- dnaE (MUO14_03905): DNA polymerase III subunit alpha [K02337; EC 2.7.7.7]
- MUO14_23215: PolC-type DNA polymerase III [K03763; EC 2.7.7.7]
- dnaN (MUO14_11735): DNA polymerase III subunit beta [K02338; EC 2.7.7.7]
- dnaX (MUO14_11970): DNA polymerase III subunit gamma/tau [K02343; EC 2.7.7.7]
- holA (MUO14_02030): DNA polymerase III subunit delta [K02340; EC 2.7.7.7]
- holB (MUO14_12035): DNA polymerase III subunit delta' [K02341; EC 2.7.7.7]
- MUO14_02690: 3'-5' exoribonuclease [K02342; EC 2.7.7.7]
- MUO14_13535: 3'-5' exoribonuclease [K02342; EC 2.7.7.7]
- priA (MUO14_22765): primosomal protein N' [K04066; EC 5.6.2.4]

The pathway described above: Homologous recombination - Halobacillus shinanisalinarum
KEGG pathway hshi03440
Class: Genetic Information Processing > Replication and repair

Homologous recombination (HR) is essential for the accurate repair of DNA double-strand breaks (DSBs), potentially lethal lesions. HR takes place in the late S-G2 phase of the cell cycle and involves the generation of a single-stranded region of DNA, followed by strand invasion, formation of a Holliday junction, DNA synthesis using the intact strand as a template, branch migration and resolution. It is investigated that RecA/Rad51 family proteins play a central role. The breast cancer susceptibility protein Brca2 and the RecQ helicase BLM (Bloom syndrome mutated) are tumor suppressors that maintain genome integrity, at least in part, through HR.
